E2f4
Organism: Mus musculus (translated from human by orthology)
Identifier: Q8R0K9
Protein name: Transcription factor E2F4

Regulation collected from pathway and interaction resources:
Rbl1 (Retinoblastoma-like protein 1) activates E2f4 [CancerCellMap, Cui2007, DIP, ELM, HINT, HPRD, Lit-BM-17, NetPath, SPIKE, Wang; PMID 12150994, 7958925, 8643455, 9144196, 9724731, 27567532, 16360038, 8816797, 9343408, 11573202, 17671431, 7958924, 8657117, 9501179, 9858615, 15838517]
Rbl2 (Retinoblastoma-like protein 2) activates E2f4 [CancerCellMap, HINT, HPRD, IntAct, Lit-BM-17, NetPath, SPIKE, Wang; PMID 8657117, 9144196, 12006580, 16600870, 17531812, 20133863, 22002537, 7892279, 9343408, 11573202, 17159899, 17671431, 23108140, 9121766, 9858615, 15838517]
Ccnd1 (G1/S-specific cyclin-D1) inhibits E2f4 [ACSN; PMID 10385618, 10498883, 12006580, 15279786, 16236519, 17303408, 17660363, 18590585, 18786381, 19075565, 20068082, 7575488, 9736735]
Cebpb (CCAAT/enhancer-binding protein beta) activates E2f4 [SPIKE; PMID 16959612]
Mapk3 (Mitogen-activated protein kinase 3) acts on E2f4 [PhosphoSite, iPTMnet; PMID 23919615]
Smad2 (SMAD family member 2) activates E2f4 [HPRD, Wang; PMID 12150994]
Smad3 (SMAD family member 3) activates E2f4 [HPRD, NetPath, SPIKE, Wang; PMID 12150994]
Smad4 (SMAD family member 4) activates E2f4 [CancerCellMap, NetPath, Wang; PMID 12150994]
Signalling regulators without a cited paper, each acts on E2f4: Cdk1, Chek1, Map3k7, Pbk, Src, Ttk [PhosphoPoint]
Signalling regulators without a cited paper, each activates E2f4: Etv3 [Cui2007, Wang]
Signalling regulators without a cited paper, each inhibits E2f4: Tp53bp1 [Wang]
Tp53 (Cellular tumor antigen p53) induces transcription of E2f4 [ExTRI, GEREDB, HOCOMOCO, RegNetwork, TRED, DoRothEA confidence C; PMID 10619603, 11032828]
Zbtb7a (Zinc finger and BTB domain-containing protein 7A) represses transcription of E2f4 [ExTRI, NTNU.Curated; PMID 18368381, 22447046]
Hcfc1 (Host cell factor 1) represses transcription of E2f4 [TRRUST; PMID 17612494]
Rbl2 (Retinoblastoma-like protein 2) regulates transcription of E2f4 [TRRUST; PMID 8575214]
Trim28 (Transcription intermediary factor 1-beta) represses transcription of E2f4 [TRRUST; PMID 23060449]
Phosphorylation at Ser244 by Mapk3 [PhosphoSite]
Phosphorylation at Ser381 by Mapk3 [PhosphoSite]
Binding partners, no direction known: Arid3a [HPRD, SPIKE; PMID 15017387]; E2f4 [CancerCellMap, NetPath; PMID 12150994, 9144196, 11027571, 7958925, 8643455, 8657117, 8832394, 9858615]; E2f5 [CancerCellMap, NetPath, Wang; PMID 12150994]; Hcfc1 [ELM, LMPID, Lit-BM-17; PMID 16633736, 17612494]; Hdac1 [DIP, Wang; PMID 9724731]; Lin9 [HINT, IntAct, SPIKE; PMID 17159899, 17531812, 33961781]; Rb1 [CancerCellMap, DIP, ELM, HINT, HPRD, IntAct, Lit-BM-17, NetPath, Wang; PMID 8657117, 27567532, 10869426, 16360038, 34591612, 34591642, 9380698, 7958924, 9501179, 9858615, 11027571]; Tfdp1 [CancerCellMap, DIP, HINT, HPRD, HuRI, IntAct, Lit-BM-17, NetPath, Wang; PMID 12150994, 7958925, 8657117, 16360038, 28439018, 7892279, 7958924, 9199321, 9343408, 10540350, 32296183, 27705803, 9501179]; Tfdp2 [BioGRID, CancerCellMap, DIP, HINT, HPRD, HuRI, IntAct, Lit-BM-17, NetPath, SPIKE, Wang; PMID 10090723, 8832394, 9144196, 16360038, 33961781, 26186194, 9501179]